# Cationic antimicrobial peptide (CAMP) resistance - Alkalicella caledoniensis
KEGG pathway acae01503
Organism: Alkalicella caledoniensis (Prokaryotes > Bacteria > Clostridia > Alkalicella)
Genes are placed on KEGG's reference pathway by orthology. The organism may not use every step.
Class: Human Diseases > Drug resistance: antimicrobial

Genes:
* HYG86_08105: N-acetylmuramoyl-L-alanine amidase [K01448; EC 3.5.1.28]
* HYG86_08940: N-acetylmuramoyl-L-alanine amidase [K01448; EC 3.5.1.28]
* HYG86_18060: N-acetylmuramoyl-L-alanine amidase [K01448; EC 3.5.1.28]
* HYG86_01060: N-acetylmuramoyl-L-alanine amidase [K01448; EC 3.5.1.28]
* HYG86_09830: trypsin-like peptidase domain-containing protein [K04771; EC 3.4.21.107]
